L-rhamnose metabolism in Pseudescherichia vulneris NBRC 102420

Class: Carbohydrate metabolism. Proteins placed by automatic annotation (unreviewed entries).

Member: L-rhamnose mutarotase (EC 5.1.3.32). Genes: rhaM (EV102420_25_00330, A0A090V541)
  alpha-L-rhamnose = beta-L-rhamnose [RHEA:25584]
